Lipooligosaccharide biosynthesis in Rhodoferax antarcticus ANT.BR

Class: Bacterial outer membrane biogenesis. Proteins placed by automatic annotation (unreviewed entries).

Other members. Genes: BLL52_1123 (A0A1Q8YH16)
